A KEGG organism pathway
Organism: Methylacidiphilum kamchatkense (Prokaryotes > Bacteria > Verrucomicrobiota > Methylacidiphilum)
Projected from a reference pathway through KEGG orthologs, so not all of it need apply to this organism.

## Reaction sequence 1
1. Pyruvate => (S)-2-Acetolactate. (S)-2-Acetolactate + CO2 <=> 2 Pyruvate (R00226, EC 2.2.1.6). Catalysed by acetolactate synthase I/II/III large subunit: kam1_114; acetolactate synthase I/III small subunit: ilvH (kam1_1770).
2. (S)-2-Acetolactate <=> 3-Hydroxy-3-methyl-2-oxobutanoic acid (R05071, EC 1.1.1.86). Catalysed by ketol-acid reductoisomerase: kam1_1769.
3. 3-Hydroxy-3-methyl-2-oxobutanoic acid <=> (R)-2,3-Dihydroxy-3-methylbutanoate. (R)-2,3-Dihydroxy-3-methylbutanoate + NADP+ <=> 3-Hydroxy-3-methyl-2-oxobutanoic acid + NADPH + H+ (R04440, EC 1.1.1.86). Catalysed by ketol-acid reductoisomerase: kam1_1769.
Alternative to steps 2-3: (S)-2-Acetolactate => (R)-2,3-Dihydroxy-3-methylbutanoate. (R)-2,3-Dihydroxy-3-methylbutanoate + NADP+ <=> (S)-2-Acetolactate + NADPH + H+ (R04439, EC 1.1.1.86). Catalysed by ketol-acid reductoisomerase: kam1_1769.
4. (R)-2,3-Dihydroxy-3-methylbutanoate => 3-Methyl-2-oxobutanoic acid. (R)-2,3-Dihydroxy-3-methylbutanoate <=> 3-Methyl-2-oxobutanoic acid + H2O (R04441, EC 4.2.1.9). Catalysed by dihydroxy-acid dehydratase: kam1_2054.
5. 3-Methyl-2-oxobutanoic acid => L-Valine. L-Valine + 2-Oxoglutarate <=> 3-Methyl-2-oxobutanoic acid + L-Glutamate (R01214, EC 2.6.1.42). Catalysed by branched-chain amino acid aminotransferase: kam1_1944.
6. New starting compound: 2-Oxobutanoate => (S)-2-Aceto-2-hydroxybutanoate. Pyruvate + 2-Oxobutanoate <=> (S)-2-Aceto-2-hydroxybutanoate + CO2 (R08648, EC 2.2.1.6). Catalysed by acetolactate synthase I/II/III large subunit: kam1_114; acetolactate synthase I/III small subunit: ilvH.
7. (S)-2-Aceto-2-hydroxybutanoate <=> (R)-3-Hydroxy-3-methyl-2-oxopentanoate (R05069, EC 1.1.1.86). Catalysed by ketol-acid reductoisomerase: kam1_1769.
8. (R)-3-Hydroxy-3-methyl-2-oxopentanoate <=> (R)-2,3-Dihydroxy-3-methylpentanoate. (R)-2,3-Dihydroxy-3-methylpentanoate + NADP+ <=> (R)-3-Hydroxy-3-methyl-2-oxopentanoate + NADPH + H+ (R05068, EC 1.1.1.86). Catalysed by ketol-acid reductoisomerase: kam1_1769.
9. (R)-2,3-Dihydroxy-3-methylpentanoate => (S)-3-Methyl-2-oxopentanoic acid. (R)-2,3-Dihydroxy-3-methylpentanoate <=> (S)-3-Methyl-2-oxopentanoic acid + H2O (R05070, EC 4.2.1.9). Catalysed by dihydroxy-acid dehydratase: kam1_2054.
10. (S)-3-Methyl-2-oxopentanoic acid => L-Isoleucine. L-Isoleucine + 2-Oxoglutarate <=> (S)-3-Methyl-2-oxopentanoic acid + L-Glutamate (R02199, EC 2.6.1.42). Catalysed by branched-chain amino acid aminotransferase: kam1_1944.

## Reaction sequence 2
1. 3-Methyl-2-oxobutanoic acid + Acetyl-CoA => alpha-Isopropylmalate. alpha-Isopropylmalate + CoA <=> Acetyl-CoA + 3-Methyl-2-oxobutanoic acid + H2O (R01213, EC 2.3.3.13). Catalysed by 2-isopropylmalate synthase: kam1_1768, kam1_336.
2. alpha-Isopropylmalate <=> (2R,3S)-3-Isopropylmalate. alpha-Isopropylmalate <=> 2-Isopropylmaleate + H2O (R03968, EC 4.2.1.33). Catalysed by 3-isopropylmalate/(R)-2-methylmalate dehydratase large subunit: kam1_1563; 3-isopropylmalate/(R)-2-methylmalate dehydratase small subunit: kam1_1610. Then: (2R,3S)-3-Isopropylmalate <=> 2-Isopropylmaleate + H2O (R04001, EC 4.2.1.33). Catalysed by 3-isopropylmalate/(R)-2-methylmalate dehydratase large subunit: kam1_1563; 3-isopropylmalate/(R)-2-methylmalate dehydratase small subunit: kam1_1610.
3. (2R,3S)-3-Isopropylmalate => 4-Methyl-2-oxopentanoate. (2R,3S)-3-Isopropylmalate + NAD+ <=> (2S)-2-Isopropyl-3-oxosuccinate + NADH + H+ (R04426, EC 1.1.1.85). Catalysed by 3-isopropylmalate dehydrogenase: kam1_1611. Then: 4-Methyl-2-oxopentanoate + CO2 <=> (2S)-2-Isopropyl-3-oxosuccinate (R01652). Non-enzymatic.

## Reaction sequence 3 (genes listed for only part of it)
1. Pyruvate => (R)-2-Methylmalate. Reaction R07399. No gene is listed for this step.
2. (R)-2-Methylmalate => 2-Methylmaleate. (R)-2-Methylmalate <=> 2-Methylmaleate + H2O (R03896, EC 4.2.1.35). Catalysed by 3-isopropylmalate/(R)-2-methylmalate dehydratase large subunit: kam1_1563; 3-isopropylmalate/(R)-2-methylmalate dehydratase small subunit: kam1_1610.
3. 2-Methylmaleate => D-erythro-3-Methylmalate. 2-Methylmaleate + H2O <=> D-erythro-3-Methylmalate (R03898, EC 4.2.1.35). Catalysed by 3-isopropylmalate/(R)-2-methylmalate dehydratase large subunit: kam1_1563; 3-isopropylmalate/(R)-2-methylmalate dehydratase small subunit: kam1_1610.
4. D-erythro-3-Methylmalate => 2-Oxobutanoate. 2-Oxobutanoate + CO2 + NADH + H+ <=> D-erythro-3-Methylmalate + NAD+ (R00994, EC 1.1.1.85). Catalysed by 3-isopropylmalate dehydrogenase: kam1_1611.

## Further reactions
L-Leucine <=> 4-Methyl-2-oxopentanoate. L-Leucine + 2-Oxoglutarate <=> 4-Methyl-2-oxopentanoate + L-Glutamate (R01090, EC 2.6.1.42). Catalysed by branched-chain amino acid aminotransferase: kam1_1944.

This pathway is Valine, leucine and isoleucine biosynthesis - Methylacidiphilum kamchatkense.
KEGG pathway mkc00290
Class: Metabolism > Amino acid metabolism

## Modules complete in this genome
Valine/isoleucine biosynthesis, pyruvate => valine / 2-oxobutanoate => isoleucine (M00019)
Leucine biosynthesis, 2-oxoisovalerate => 2-oxoisocaproate (M00432)
